# Terpenoid backbone biosynthesis - Breoghania sp. L-A4
KEGG pathway brn00900
Organism: Breoghania sp. L-A4 (Prokaryotes > Bacteria > Alphaproteobacteria > Breoghania)
The steps and any description are KEGG's general ones. This genome's genes are matched to them by orthology.
Class: Metabolism > Metabolism of terpenoids and polyketides

C5 isoprenoid biosynthesis, non-mevalonate pathway (module M00096, partly present)
1) D-Glyceraldehyde 3-phosphate + Pyruvate <=> 1-Deoxy-D-xylulose 5-phosphate. Reaction R05636. No gene is listed for this step.
2) 1-Deoxy-D-xylulose 5-phosphate => 2-C-Methyl-D-erythritol 4-phosphate. Reaction R05688. No gene is listed for this step.
3) 2-C-Methyl-D-erythritol 4-phosphate => 4-(Cytidine 5'-diphospho)-2-C-methyl-D-erythritol. 2-C-Methyl-D-erythritol 4-phosphate + CTP <=> 4-(Cytidine 5'-diphospho)-2-C-methyl-D-erythritol + Diphosphate (R05633, EC 2.7.7.60). Catalysed by 2-C-methyl-D-erythritol 4-phosphate cytidylyltransferase / 2-C-methyl-D-erythritol 2,4-cyclodiphosphate synthase: D1F64_12025.
4) 4-(Cytidine 5'-diphospho)-2-C-methyl-D-erythritol => 2-Phospho-4-(cytidine 5'-diphospho)-2-C-methyl-D-erythritol. 4-(Cytidine 5'-diphospho)-2-C-methyl-D-erythritol + ATP <=> 2-Phospho-4-(cytidine 5'-diphospho)-2-C-methyl-D-erythritol + ADP (R05634, EC 2.7.1.148). Catalysed by 4-diphosphocytidyl-2-C-methyl-D-erythritol kinase: D1F64_15265.
5) 2-Phospho-4-(cytidine 5'-diphospho)-2-C-methyl-D-erythritol => 2-C-Methyl-D-erythritol 2,4-cyclodiphosphate. 2-Phospho-4-(cytidine 5'-diphospho)-2-C-methyl-D-erythritol <=> 2-C-Methyl-D-erythritol 2,4-cyclodiphosphate + CMP (R05637, EC 4.6.1.12). Catalysed by 2-C-methyl-D-erythritol 4-phosphate cytidylyltransferase / 2-C-methyl-D-erythritol 2,4-cyclodiphosphate synthase: D1F64_12025.
6) 2-C-Methyl-D-erythritol 2,4-cyclodiphosphate => 1-Hydroxy-2-methyl-2-butenyl 4-diphosphate. 2-C-Methyl-D-erythritol 2,4-cyclodiphosphate + 2 Reduced ferredoxin <=> 1-Hydroxy-2-methyl-2-butenyl 4-diphosphate + H2O + 2 Oxidized ferredoxin (R08689, EC 1.17.7.1). Catalysed by (E)-4-hydroxy-3-methylbut-2-enyl-diphosphate synthase: D1F64_22655. Alternatively: 1-Hydroxy-2-methyl-2-butenyl 4-diphosphate + H2O + Oxidized flavodoxin <=> 2-C-Methyl-D-erythritol 2,4-cyclodiphosphate + Reduced flavodoxin (R10859, EC 1.17.7.3). Catalysed by (E)-4-hydroxy-3-methylbut-2-enyl-diphosphate synthase: D1F64_22655.
7) 1-Hydroxy-2-methyl-2-butenyl 4-diphosphate => Isopentenyl diphosphate. 1-Hydroxy-2-methyl-2-butenyl 4-diphosphate + 2 Reduced ferredoxin + 2 H+ <=> Isopentenyl diphosphate + 2 Oxidized ferredoxin + H2O (R05884, EC 1.17.7.4). Catalysed by 4-hydroxy-3-methylbut-2-en-1-yl diphosphate reductase: D1F64_04860.
8) Isopentenyl diphosphate <=> Dimethylallyl diphosphate. Reaction R01123. No gene is listed for this step.

C10-C20 isoprenoid biosynthesis, bacteria (module M00364, partly present)
1) Dimethylallyl diphosphate + Isopentenyl diphosphate => Geranyl diphosphate. Dimethylallyl diphosphate + Isopentenyl diphosphate <=> Diphosphate + Geranyl diphosphate (R01658, EC 2.5.1.1). Catalysed by farnesyl diphosphate synthase: D1F64_00735.
2) Geranyl diphosphate + Isopentenyl diphosphate => trans,trans-Farnesyl diphosphate. Geranyl diphosphate + Isopentenyl diphosphate <=> Diphosphate + trans,trans-Farnesyl diphosphate (R02003, EC 2.5.1.10). Catalysed by farnesyl diphosphate synthase: D1F64_00735.
3) trans,trans-Farnesyl diphosphate + Isopentenyl diphosphate => Geranylgeranyl diphosphate. Reaction R02061. No gene is listed for this step.

Further reactions
* Acetyl-CoA <=> Acetoacetyl-CoA. 2 Acetyl-CoA <=> CoA + Acetoacetyl-CoA (R00238, EC 2.3.1.16, 2.3.1.9). Catalysed by acetyl-CoA C-acetyltransferase: D1F64_00775, D1F64_03565, D1F64_05850, D1F64_08175, D1F64_22335; acetyl-CoA acyltransferase: D1F64_17950.
* trans-Anhydromevalonate 5-phosphate => Isopentenyl phosphate. trans-Anhydromevalonate 5-phosphate <=> Isopentenyl phosphate + CO2 (R12895, EC 4.1.1.126). Catalysed by flavin prenyltransferase: D1F64_12650.
* 1-Hydroxy-2-methyl-2-butenyl 4-diphosphate => Dimethylallyl diphosphate. Dimethylallyl diphosphate + 2 Oxidized ferredoxin + H2O <=> 1-Hydroxy-2-methyl-2-butenyl 4-diphosphate + 2 Reduced ferredoxin + 2 H+ (R08210, EC 1.17.7.4). Catalysed by 4-hydroxy-3-methylbut-2-en-1-yl diphosphate reductase: D1F64_04860.
* trans,trans-Farnesyl diphosphate => di-trans,poly-cis-Undecaprenyl diphosphate. trans,trans-Farnesyl diphosphate + 8 Isopentenyl diphosphate <=> di-trans,poly-cis-Undecaprenyl diphosphate + 8 Diphosphate (R06447, EC 2.5.1.31). Catalysed by undecaprenyl diphosphate synthase: D1F64_10520.
* trans,trans-Farnesyl diphosphate => all-trans-Octaprenyl diphosphate. trans,trans-Farnesyl diphosphate + 5 Isopentenyl diphosphate <=> all-trans-Octaprenyl diphosphate + 5 Diphosphate (R09248, EC 2.5.1.90). Catalysed by octaprenyl-diphosphate synthase: D1F64_15275.
